Organism: Clostridium grantii DSM 8605. Proteins placed by automatic annotation (unreviewed entries).

Member: mannonate dehydratase (EC 4.2.1.8). Genes: uxuA (SAMN02745207_03342, A0A1M5X4C0)
  D-mannonate = 2-dehydro-3-deoxy-D-gluconate + H2O [RHEA:20097]
Member: glucuronate isomerase (EC 5.3.1.12). Genes: uxaC (SAMN02745207_03341, A0A1M5X4A1)
  aldehydo-D-galacturonate = keto-D-tagaturonate [RHEA:27702]
  D-glucuronate = D-fructuronate [RHEA:13049]

Pathway: pentose and glucuronate interconversion (carbohydrate metabolism) in Clostridium grantii DSM 8605.
